# Tyrosine metabolism - Alkalihalobacillus sp. LMS39
KEGG pathway alkl00350
Organism: Alkalihalobacillus sp. LMS39 (Prokaryotes > Bacteria > Bacilli > Alkalihalobacillus)
The steps and any description are KEGG's general ones. This genome's genes are matched to them by orthology.
Class: Metabolism > Amino acid metabolism

Reactions:
  L-Tyrosine <=> 3-(4-Hydroxyphenyl)pyruvate. L-Tyrosine + 2-Oxoglutarate <=> 3-(4-Hydroxyphenyl)pyruvate + L-Glutamate (R00734, EC 2.6.1.1, 2.6.1.9). Catalysed by aspartate aminotransferase: MM271_13685; histidinol-phosphate aminotransferase: hisC (MM271_13840).
  2,5-Dihydroxybenzoate => Maleylpyruvate. 2,5-Dihydroxybenzoate + Oxygen <=> Maleylpyruvate (R02656, EC 1.13.11.4). Catalysed by gentisate 1,2-dioxygenase: MM271_15810.
  3-Fumarylpyruvate => Pyruvate + Fumarate. 3-Fumarylpyruvate + H2O <=> Fumarate + Pyruvate (R01085, EC 3.7.1.5). Catalysed by acylpyruvate hydrolase: MM271_15820.
  4-Hydroxyphenylacetate => 3,4-Dihydroxyphenylacetate. 4-Hydroxyphenylacetate + Oxygen + NADH + H+ <=> 3,4-Dihydroxyphenylacetate + NAD+ + H2O (R02698, EC 1.14.14.9). Catalysed by 4-hydroxyphenylacetate 3-monooxygenase: hpaB (MM271_15235).
  L-Tyrosine <=> 3-(4-Hydroxyphenyl)pyruvate. L-Tyrosine + H2O + NAD+ <=> 3-(4-Hydroxyphenyl)pyruvate + Ammonia + NADH + H+ (R09830, EC 1.4.1.20). Catalysed by phenylalanine dehydrogenase: MM271_04395.
  3-Hydroxyphenylacetate => 3,4-Dihydroxyphenylacetate. 3-Hydroxyphenylacetate + Oxygen + NADH + H+ <=> 3,4-Dihydroxyphenylacetate + NAD+ + H2O (R03299, EC 1.14.14.9). Catalysed by 4-hydroxyphenylacetate 3-monooxygenase: hpaB.
  3,4-Dihydroxyphenylethyleneglycol <=> 3,4-Dihydroxymandelaldehyde. 3,4-Dihydroxyphenylethyleneglycol + NAD+ <=> 3,4-Dihydroxymandelaldehyde + NADH + H+ (R04880, EC 1.1.1.1). Catalysed by S-(hydroxymethyl)glutathione dehydrogenase / alcohol dehydrogenase: MM271_08230; acetaldehyde dehydrogenase / alcohol dehydrogenase: adhE (MM271_15000).
